IMP biosynthesis via salvage pathway in Peptoniphilus indolicus ATCC 29427

Class: Purine metabolism. Proteins placed by automatic annotation (unreviewed entries).

Sub-pathway: IMP from hypoxanthine
Step 1 of 1: hypoxanthine phosphoribosyltransferase (EC 2.4.2.8). Genes: hpt (HMPREF9129_0557, G4D2C7)
  IMP + diphosphate = hypoxanthine + 5-phospho-alpha-D-ribose 1-diphosphate [RHEA:17973]
  GMP + diphosphate = guanine + 5-phospho-alpha-D-ribose 1-diphosphate [RHEA:25424]
Step 1 of 1: hypoxanthine phosphoribosyltransferase (EC 2.4.2.8). Genes: hpt2 (HMPREF9129_1099, G4D3W9)
  GMP + diphosphate = guanine + 5-phospho-alpha-D-ribose 1-diphosphate [RHEA:25424]
  IMP + diphosphate = hypoxanthine + 5-phospho-alpha-D-ribose 1-diphosphate [RHEA:17973]
